L-proline degradation into L-glutamate in Paenibacillus curdlanolyticus YK9

Class: Amino-acid degradation. Proteins placed by automatic annotation (unreviewed entries).

Sub-pathway: L-glutamate from L-proline
Step 1 of 2: proline dehydrogenase (EC 1.5.5.2). Genes: PaecuDRAFT_0522 (E0I3Z7)
  L-proline + a quinone = (S)-1-pyrroline-5-carboxylate + a quinol + H(+) [RHEA:23784]
